A KEGG organism pathway
Organism: Tsukamurella sp. PLM1 (Prokaryotes > Bacteria > Actinomycetota > Tsukamurella)
Projected from a reference pathway through KEGG orthologs, so not all of it need apply to this organism.

## Reactions
- L-Methionine => S-Adenosyl-L-methionine. Orthophosphate + Diphosphate + S-Adenosyl-L-methionine <=> ATP + L-Methionine + H2O (R00177, EC 2.5.1.6). Catalysed by S-adenosylmethionine synthetase: metK (MTP03_29290).
- cis-beta-D-Glucosyl-2-hydroxycinnamate => cis-2-Hydroxycinnamate. cis-beta-D-Glucosyl-2-hydroxycinnamate + H2O <=> cis-2-Hydroxycinnamate + D-Glucose (R04998, EC 3.2.1.21). Catalysed by beta-glucosidase: MTP03_16870.

This pathway is Biosynthesis of various plant secondary metabolites - Tsukamurella sp. PLM1.
KEGG pathway tsd00999
Class: Metabolism > Biosynthesis of other secondary metabolites
